Methionine biosynthesis II

Organism: Salvia hispanica
Source: Plant Reactome R-SHI-1119400; GO: L-methionine biosynthetic process (GO:0071265)

Inferred computationally, by protein orthology, from the curated rice pathway; names of forms and residue numbers follow that pathway's proteins.

Parent pathway: Amino acid biosynthesis

Steps, following the curated links (steps without a link are placed after those that make their inputs):

Reaction 1: cystathionine beta-lyase
Reaction: H2O + CYSTA -> L-homocysteine + NH3 + PYR
Takes place in: plastid stroma
Enzyme or catalyst: aminotransferase (LOC_OS11G35040.1) [cytosol]
Where:
  CYSTA = cystathionine
  PYR = pyruvate
  aminotransferase (LOC_OS11G35040.1) = any of Homologues of aminotransferase / tyrosine transaminase, g19715
  Homologues of aminotransferase / tyrosine transaminase = any of g42396, g34983, g42397, g42395, g42402, g42403
Followed by: step 2, step 3

Reaction 2: 5-methyltetrahydropteroyltriglutamate--homocysteine S-methyltransferase
Reaction: LHCYS + 5-methyltetrahydropteroyltri-L-glutamate -> L-Met + tetrahydropteroyltri-L-glutamate
Takes place in: cytosol
Enzyme or catalyst: Homologues of 5-methyltetrahydropteroyltriglutamate--homocysteine methyltransferase (LOC_OS12G42876.1), 5-methyltetrahydropteroyltriglutamate-homocysteine S-methyltransferase activity (EC 2.1.1.14)
Where:
  LHCYS = L-homocysteine
  5-methyltetrahydropteroyltri-L-glutamate = 5-methyltetrahydropteroyltri-L-glutamic acid
  L-Met = L-methionine zwitterion
  tetrahydropteroyltri-L-glutamate = tetrahydropteroyltri-L-glutamic acid
  Homologues of 5-methyltetrahydropteroyltriglutamate--homocysteine methyltransferase (LOC_OS12G42876.1) = any of g23325, g15011, g15013
Leads on, in another pathway, to: Methionine adenosyltransferase (in Methionine salvage pathway)

Reaction 3: S-methyl-L-methionine+L-homocysteine->L-methionine
Reaction: LHCYS + SMM -> L-Met
Takes place in: cytosol
Enzyme or catalyst: homocysteine S-methyltransferase, S-adenosylmethionine-homocysteine S-methyltransferase activity (EC 2.1.1.10)
Where:
  SMM = S-methyl-L-methionine zwitterion
  homocysteine S-methyltransferase = any of g17161, g29424
Follows, from another pathway: Methionine S-methyltransferase (in S-methylmethionine cycle)
Leads on, in another pathway, to: Methionine S-methyltransferase (in S-methylmethionine cycle)

Reaction 4: homoserine kinase
Reaction: homoserine + ATP -> O-phospho-L-homoserine + ADP
Takes place in: plastid stroma
Enzyme or catalyst: Homologues of GHMP kinases ATP-binding protein (LOC_OS02G58510.1) [cytosol], homoserine kinase activity (EC 2.7.1.39)
Where:
  homoserine = L-homoserine
  Homologues of GHMP kinases ATP-binding protein (LOC_OS02G58510.1) = any of g33930, g9720
Follows, from another pathway: homoserine dehydrogenase (in Homoserine biosynthesis)
Leads on, in another pathway, to: threonine synthase (in Threonine biosynthesis from homoserine)

Reaction 5: homocysteine S-methyltransferase
Reaction: LHCYS + AdoMet -> AdoHcy + L-Met
Takes place in: cytosol
Enzyme or catalyst: homocysteine S-methyltransferase
Where:
  AdoMet = S-adenosyl-L-methionine zwitterion
  AdoHcy = S-adenosyl-L-homocysteine zwitterion

Participating genes (14): g15011, g15013, g17161, g19715, g23325, g29424, g33930, g34983, g42395, g42396, g42397, g42402, g42403, g9720